D-alanine biosynthesis in Gordonia lacunae

Class: Amino-acid biosynthesis. Proteins placed by automatic annotation (unreviewed entries).

Sub-pathway: D-alanine from L-alanine
Step 1 of 1: alanine racemase (EC 5.1.1.1). Genes: CA982_12110 (A0A243Q9W9)
  L-alanine = D-alanine [RHEA:20249]
